Phosphatidylserine biosynthesis in Amphilophus citrinellus

Class: Phospholipid metabolism. Proteins placed by automatic annotation (unreviewed entries).

Member: L-serine-phosphatidylethanolamine phosphatidyltransferase (EC 2.7.8.29). Genes: ENSACIG00000010750.1 (A0A3Q0RZY1), ENSACIG00000015524.1 (A0A3Q0S569)
  a 1,2-diacyl-sn-glycero-3-phosphoethanolamine + L-serine = a 1,2-diacyl-sn-glycero-3-phospho-L-serine + ethanolamine [RHEA:27606]
Member: L-serine-phosphatidylethanolamine phosphatidyltransferase (EC 2.7.8.29). Genes: ENSACIG00000018125.1 (A0A3Q0SK50)
  a 1,2-diacyl-sn-glycero-3-phosphoethanolamine + L-serine = a 1,2-diacyl-sn-glycero-3-phospho-L-serine + ethanolamine [RHEA:27606]
  1-octadecanoyl-2-(4Z,7Z,10Z,13Z,16Z,19Z-docosahexaenoyl)-sn-glycero-3-phosphoethanolamine + L-serine = 1-octadecanoyl-2-(4Z,7Z,10Z,13Z,16Z,19Z-docosahexaenoyl)-sn-glycero-3-phosphoserine + ethanolamine [RHEA:41492]
  1-(1Z-octadecenyl)-2-(5Z,8Z,11Z,14Z- eicosatetraenoyl)-sn-glycero-3-phosphoethanolamine + L-serine = 1-(1Z-octadecenyl)-2-(5Z,8Z,11Z,14Z-eicosatetraenoyl)-sn-glycero-3-phospho-L-serine + ethanolamine [RHEA:41604]
  1-hexadecanoyl-2-(9Z-octadecenoyl)-sn-glycero-3-phosphoethanolamine + L-serine = 1-hexadecanoyl-2-(9Z-octadecenoyl)-sn-glycero-3-phospho-L-serine + ethanolamine [RHEA:41484]
  1-(1Z-octadecenyl)-2-(4Z,7Z,10Z,13Z,16Z,19Z-docosahexaenoyl)-sn-glycero-3-phosphoethanolamine + L-serine = 1-(1Z-octadecenyl)-2-(4Z,7Z,10Z,13Z,16Z,19Z-docosahexaenoyl)-sn-glycero-3-phospho-L-serine + ethanolamine [RHEA:41496]
  1-(1Z-octadecenyl)-2-(9Z-octadecenoyl)-sn-glycero-3-phosphoethanolamine + L-serine = 1-(1Z-octadecenyl)-2-(9Z-octadecenoyl)-sn-glycero-3-phospho-L-serine + ethanolamine [RHEA:41600]
  1-octadecanoyl-2-(9Z-octadecenoyl)-sn-glycero-3-phosphoethanolamine + L-serine = 1-octadecanoyl-2-(9Z-octadecenoyl)-sn-glycero-3-phospho-L-serine + ethanolamine [RHEA:40795]
  1-octadecanoyl-2-(5Z,8Z,11Z,14Z)-eicosatetraenoyl-sn-glycero-3-phosphoethanolamine + L-serine = 1-octadecanoyl-2-(5Z,8Z,11Z,14Z)-eicosatetraenoyl-sn-glycero-3-phosphoserine + ethanolamine [RHEA:41500]
  1-hexadecanoyl-2-(4Z,7Z,10Z,13Z,16Z,19Z-docosahexaenoyl)-sn-glycero-3-phosphoethanolamine + L-serine = 1-hexadecanoyl-2-(4Z,7Z,10Z,13Z,16Z,19Z-docosahexaenoyl)-sn-glycero-3-phosphoserine + ethanolamine [RHEA:41488]
